A KEGG organism pathway
Organism: Akkermansia biwaensis (Prokaryotes > Bacteria > Verrucomicrobiota > Akkermansia)
Derived from the reference map by orthology, which does not show that the pathway is active here.

Reaction sequence 1 (genes listed for only part of it)
Step 1: Propanoyl-CoA => (S)-Methylmalonyl-CoA. Reaction R01859. No gene is listed for this step.
Step 2: (S)-Methylmalonyl-CoA <=> (R)-Methylmalonyl-CoA. (R)-Methylmalonyl-CoA <=> (S)-Methylmalonyl-CoA (R02765, EC 5.1.99.1). Catalysed by methylmalonyl-CoA/ethylmalonyl-CoA epimerase: mceE (Abiwalacus_17050).
Step 3: (R)-Methylmalonyl-CoA <=> Succinyl-CoA (R00833, EC 5.4.99.2). Catalysed by methylmalonyl-CoA mutase: Abiwalacus_23790, Abiwalacus_23800.

Further reactions
* Oxaloacetate + Propanoyl-CoA <=> 2-Methylcitrate. 2-Methylcitrate + CoA <=> Propanoyl-CoA + Oxaloacetate + H2O (R00931, EC 2.3.3.5). Catalysed by 2-methylcitrate synthase: citZ (Abiwalacus_01720).
* (Z)-But-2-ene-1,2,3-tricarboxylate <=> (2S,3R)-3-Hydroxybutane-1,2,3-tricarboxylate. (2S,3R)-3-Hydroxybutane-1,2,3-tricarboxylate <=> (Z)-But-2-ene-1,2,3-tricarboxylate + H2O (R04425, EC 4.2.1.99). Catalysed by aconitate hydratase A / 2-methylisocitrate dehydratase: citB (Abiwalacus_08830).
* Propanoyl phosphate <=> Propanoyl-CoA. Propanoyl-CoA + Orthophosphate <=> Propanoyl phosphate + CoA (R00921, EC 2.3.1.8). Catalysed by phosphate acetyltransferase: pta (Abiwalacus_03500).
* 2-Oxobutanoate <=> Propanoyl-CoA. 2-Oxobutanoate + CoA <=> Propanoyl-CoA + Formate (R06987, EC 2.3.1.54). Catalysed by formate C-acetyltransferase: plfB (Abiwalacus_02150).
* Enzyme N6-(dihydrolipoyl)lysine => Enzyme N6-(lipoyl)lysine. Enzyme N6-(dihydrolipoyl)lysine + NAD+ <=> Enzyme N6-(lipoyl)lysine + NADH + H+ (R07618, EC 1.8.1.4). Catalysed by dihydrolipoyl dehydrogenase: lpdA2 (Abiwalacus_00450).
* Succinate <=> Succinyl-CoA. ATP + Succinate + CoA <=> ADP + Orthophosphate + Succinyl-CoA (R00405, EC 6.2.1.5). Catalysed by succinyl-CoA synthetase alpha subunit: sucD (Abiwalacus_21030); succinyl-CoA synthetase beta subunit: sucC (Abiwalacus_21040).

The pathway described above: Propanoate metabolism - Akkermansia biwaensis
KEGG pathway abiw00640
Class: Metabolism > Carbohydrate metabolism
